Transport, lysosomal in Homo sapiens
Subsystem of ecHepG2_batch (ecModels, ecHepG2), a genome-scale metabolic model of Homo sapiens. It holds 94 reactions and 14 genes.

1. HMR_3987
   chitobiose [extracellular] => chitobiose [lysosome]

2. HMR_4907
   ADP [lysosome] + ATP [cytosol] => ADP [cytosol] + ATP [lysosome]

3. HMR_5047
   Pi [lysosome] => Pi [cytosol]
   Genes: SLC25A19

4. HMR_5048
   arginine [lysosome] => arginine [cytosol]
   Genes: SLC36A1

5. HMR_5049
   asparagine [lysosome] => asparagine [cytosol]
   Genes: SLC36A1

6. HMR_5050
   aspartate [lysosome] => aspartate [cytosol]
   Genes: SLC36A1

7. HMR_5051
   cysteine [lysosome] => cysteine [cytosol]
   Genes: SLC36A1

8. HMR_5052
   glutamine [lysosome] => glutamine [cytosol]
   Genes: SLC36A1

9. HMR_5053
   glycine [lysosome] => glycine [cytosol]
   Genes: SLC36A1

10. HMR_5054
   histidine [lysosome] => histidine [cytosol]
   Genes: SLC36A1

11. HMR_5055
   leucine [lysosome] => leucine [cytosol]
   Genes: SLC36A1

12. HMR_5056
   lysine [lysosome] => lysine [cytosol]
   Genes: SLC36A1

13. HMR_5057
   methionine [lysosome] => methionine [cytosol]
   Genes: SLC36A1

14. HMR_5058
   phenylalanine [lysosome] => phenylalanine [cytosol]
   Genes: SLC36A1

15. HMR_5059
   proline [lysosome] => proline [cytosol]
   Genes: SLC36A1

16. HMR_5060
   serine [lysosome] => serine [cytosol]
   Genes: SLC36A1

17. HMR_5061
   tryptophan [lysosome] => tryptophan [cytosol]
   Genes: SLC36A1

18. HMR_5062
   tyrosine [lysosome] => tyrosine [cytosol]
   Genes: SLC36A1

19. HMR_5063
   valine [lysosome] => valine [cytosol]
   Genes: SLC36A1

20. HMR_5064
   alanine [lysosome] => alanine [cytosol]
   Genes: SLC36A1

21. HMR_5065
   isoleucine [lysosome] => isoleucine [cytosol]
   Genes: SLC36A1

22. HMR_5066
   threonine [lysosome] => threonine [cytosol]
   Genes: SLC36A1

23. HMR_5067
   glutamate [lysosome] => glutamate [cytosol]
   Genes: SLC36A1

24. HMR_5197
   albumin [extracellular] => albumin [lysosome]

25. HMR_5224
   STAR [cytosol] => STAR [lysosome]

26. HMR_5226
   GM2A [cytosol] => GM2A [lysosome]

27. HMR_5228
   apocytochrome-C [cytosol] => apocytochrome-C [lysosome]

28. HMR_7224
   heparan sulfate proteoglycan [extracellular] => heparan sulfate proteoglycan [lysosome]

29. HMR_7374
   keratan sulfate I [extracellular] => keratan sulfate I [lysosome]

30. HMR_7430
   mannose [lysosome] => mannose [cytosol]

31. HMR_7454
   keratan sulfate II (core 2-linked) [extracellular] => keratan sulfate II (core 2-linked) [lysosome]

32. HMR_7483
   keratan sulfate II (core 4-linked) [extracellular] => keratan sulfate II (core 4-linked) [lysosome]

33. HMR_7500
   chondroitin sulfate A (GalNAc4S-GlcA) proteoglycan [extracellular] => chondroitin sulfate A (GalNAc4S-GlcA) proteoglycan [lysosome]

34. HMR_7512
   chondroitin sulfate B - dermatan sulfate (IdoA2S-GalNAc4S) proteoglycan [extracellular] => chondroitin sulfate B - dermatan sulfate (IdoA2S-GalNAc4S) proteoglycan [lysosome]

35. HMR_7524
   chondroitin sulfate C (GalNAc6S-GlcA) proteoglycan [extracellular] => chondroitin sulfate C (GalNAc6S-GlcA) proteoglycan [lysosome]

36. HMR_7540
   chondroitin sulfate D (GlcNAc6S-GlcA2S) proteoglycan [extracellular] => chondroitin sulfate D (GlcNAc6S-GlcA2S) proteoglycan [lysosome]

37. HMR_7556
   chondroitin sulfate E (GalNAc4,6diS-GlcA) proteoglycan [extracellular] => chondroitin sulfate E (GalNAc4,6diS-GlcA) proteoglycan [lysosome]

38. HMR_7570
   hyaluronate [extracellular] => hyaluronate [lysosome]

39. HMR_7581
   PA6 [extracellular] => PA6 [lysosome]

40. HMR_7584
   n2m2nmasn [extracellular] => n2m2nmasn [lysosome]

41. HMR 7711
   AMP [cytosol] => AMP [lysosome]

42. HMR 7720
   CMP [cytosol] => CMP [lysosome]

43. HMR_7730
   CoA [cytosol] => CoA [lysosome]

44. HMR_7762
   H2O2 [cytosol] => H2O2 [lysosome]

45. HMR_7799
   ATP [cytosol] + 4 H+ [cytosol] + H2O [cytosol] => ADP [cytosol] + 4 H+ [lysosome] + Pi [cytosol]
   Genes: ATP6V0A1 or ATP6V1H or ATP6AP1 or TCIRG1 or ATP6V0B or ATP6V0D1 or ATP6V0A2 or ATP6V0C

46. HMR_7924
   10-formyl-THF-glu(7) [cytosol] => 10-formyl-THF-glu(7) [lysosome]

47. HMR_8125
   heptaglutamyl-folate(DHF) [cytosol] => heptaglutamyl-folate(DHF) [lysosome]

48. HMR_8127
   heptaglutamyl-folate(THF) [cytosol] => heptaglutamyl-folate(THF) [lysosome]

49. HMR_8858
   UDP [cytosol] => UDP [lysosome]

50. (reversible)
   AMP [lysosome] => AMP [cytosol]

51. (reversible)
   CMP [lysosome] => CMP [cytosol]

52. (reversible)
   CoA [lysosome] => CoA [cytosol]

53. (reversible)
   H2O2 [lysosome] => H2O2 [cytosol]

54. (reversible)
   UDP [lysosome] => UDP [cytosol]

55. HMR_0791
   D-galactosyl-N-acylsphingosine [cytosol] => D-galactosyl-N-acylsphingosine [lysosome]

56. (reversible)
   D-galactosyl-N-acylsphingosine [lysosome] => D-galactosyl-N-acylsphingosine [cytosol]

57. HMR 0831
   GM1 [cytosol] => GM1 [lysosome]

58. (reversible)
   GM1 [lysosome] => GM1 [cytosol]

59. HMR_0929
   PAPS [cytosol] => PAPS [lysosome]

60. (reversible)
   PAPS [lysosome] => PAPS [cytosol]

61. HMR_1917
   cholesterol [cytosol] => cholesterol [lysosome]
   Genes: HDLBP or NPC1

62. (reversible)
   cholesterol [lysosome] => cholesterol [cytosol]
   Genes: HDLBP or NPC1

63. HMR_7196
   H+ [cytosol] + N-acetylneuraminate [cytosol] => H+ [lysosome] + N-acetylneuraminate [lysosome]
   Genes: SLC17A5

64. (reversible)
   H+ [lysosome] + N-acetylneuraminate [lysosome] => H+ [cytosol] + N-acetylneuraminate [cytosol]
   Genes: SLC17A5

65. HMR_7714
   adenosine [cytosol] => adenosine [lysosome]
   Genes: SLC29A3

66. (reversible)
   adenosine [lysosome] => adenosine [cytosol]
   Genes: SLC29A3

67. HMR 7715
   UMP [cytosol] => UMP [lysosome]

68. (reversible)
   UMP [lysosome] => UMP [cytosol]

69. HMR_7718
   uridine [cytosol] => uridine [lysosome]
   Genes: SLC29A3

70. (reversible)
   uridine [lysosome] => uridine [cytosol]
   Genes: SLC29A3

71. HMR_7722
   cytidine [cytosol] => cytidine [lysosome]
   Genes: SLC29A3

72. (reversible)
   cytidine [lysosome] => cytidine [cytosol]
   Genes: SLC29A3

73. HMR 7724
   dTMP [cytosol] => dTMP [lysosome]

74. (reversible)
   dTMP [lysosome] => dTMP [cytosol]

75. HMR_7726
   thymidine [cytosol] => thymidine [lysosome]
   Genes: SLC29A3

76. (reversible)
   thymidine [lysosome] => thymidine [cytosol]
   Genes: SLC29A3

77. HMR 7727
   GMP [cytosol] => GMP [lysosome]

78. (reversible)
   GMP [lysosome] => GMP [cytosol]

79. HMR_7729
   guanosine [cytosol] => guanosine [lysosome]
   Genes: SLC29A3

80. (reversible)
   guanosine [lysosome] => guanosine [cytosol]
   Genes: SLC29A3

81. HMR_8200
   alpha-GalNAc-globoside [cytosol] => alpha-GalNAc-globoside [lysosome]

82. (reversible)
   alpha-GalNAc-globoside [lysosome] => alpha-GalNAc-globoside [cytosol]

83. HMR_8208
   sulfatide galactocerebroside [cytosol] => sulfatide galactocerebroside [lysosome]

84. (reversible)
   sulfatide galactocerebroside [lysosome] => sulfatide galactocerebroside [cytosol]

85. HMR_8216
   digalactosylceramide [cytosol] => digalactosylceramide [lysosome]

86. (reversible)
   digalactosylceramide [lysosome] => digalactosylceramide [cytosol]

87. HMR 8590
   maltotriose [cytosol] => maltotriose [lysosome]

88. (reversible)
   maltotriose [lysosome] => maltotriose [cytosol]

89. HMR_8753
   methanol [cytosol] => methanol [lysosome]

90. (reversible)
   methanol [lysosome] => methanol [cytosol]

91. HMR_8887
   glucuronate [cytosol] + H+ [cytosol] => glucuronate [lysosome] + H+ [lysosome]
   Genes: SLC17A5

92. (reversible)
   glucuronate [lysosome] + H+ [lysosome] => glucuronate [cytosol] + H+ [cytosol]
   Genes: SLC17A5

93. HMR_8908
   H+ [cytosol] + L-iduronic acid [cytosol] => H+ [lysosome] + L-iduronic acid [lysosome]
   Genes: SLC17A5

94. (reversible)
   H+ [lysosome] + L-iduronic acid [lysosome] => H+ [cytosol] + L-iduronic acid [cytosol]
   Genes: SLC17A5